Heme O biosynthesis in Micromonospora inaquosa

Class: Porphyrin-containing compound metabolism. Proteins placed by automatic annotation (unreviewed entries).

Sub-pathway: heme O from protoheme
Step 1 of 1: heme o synthase (EC 2.5.1.141). Genes: ctaB (DLJ59_03420, A0A3N9X2J6)
  heme b + (2E,6E)-farnesyl diphosphate + H2O = Fe(II)-heme o + diphosphate [RHEA:28070]
